16bestgem Ectocarpus fasciculatus MALE: reductive glycine pathway of autotrophic CO2 fixation
Organism: Ectocarpus fasciculatus
5 reactions and 14 genes.

1. acetate-CoA ligase (ACETATE--COA-LIGASE-RXN)
   CoA + acetate + ATP <-> acetyl-CoA + diphosphate + AMP  (cytosol)
   Genes: (E_fasciculatus_M_contig118_1902_1) or (E_fasciculatus_M_contig19_5877_1) or (E_fasciculatus_M_contig33_10855_1) or (E_fasciculatus_M_contig59_15153_1 and E_fasciculatus_M_contig59_15154_1)

2. Formate:tetrahydrofolate ligase (ADP-forming) (FORMATETHFLIG-RXN)
   a tetrahydrofolate + ATP + formate -> an N10-formyltetrahydrofolate + ADP + phosphate  (cytosol)
   Genes: (E_fasciculatus_M_contig209_6901_1) or (E_fasciculatus_M_contig41_12745_1) or (E_fasciculatus_M_contig5_14064_1) or (E_fasciculatus_M_contig3_9993_1)

3. 5,10-Methenyltetrahydrofolate 5-hydrolase(decyclizing) (METHENYLTHFCYCLOHYDRO-RXN)
   a 5,10-methenyltetrahydrofolate + H2O <-> an N10-formyltetrahydrofolate + H+  (cytosol)
   Genes: (E_fasciculatus_M_contig41_12745_1) or (E_fasciculatus_M_contig209_6901_1) or (E_fasciculatus_M_contig5_14064_1) or (E_fasciculatus_M_contig3_9993_1)

4. glycine synthase (GCVMULTI-RXN)
   glycine + a tetrahydrofolate + NAD+ <-> a 5,10-methylenetetrahydrofolate + ammonium + CO2 + NADH  (cytosol)
   Genes: (E_fasciculatus_M_contig201_6678_1) or (E_fasciculatus_M_contig154_4191_1) or (E_fasciculatus_M_contig201_6679_1) or (E_fasciculatus_M_contig2_6420_1)

5. 5,10-methylenetetrahydrofolate:NADP+ oxidoreductase (METHYLENETHFDEHYDROG-NADP-RXN)
   a 5,10-methylenetetrahydrofolate + NADP+ <-> a 5,10-methenyltetrahydrofolate + NADPH  (cytosol)
   Genes: (E_fasciculatus_M_contig41_12745_1) or (E_fasciculatus_M_contig209_6901_1) or (E_fasciculatus_M_contig79_17459_1) or (E_fasciculatus_M_contig5_14064_1) or (E_fasciculatus_M_contig3_9993_1)

Genes: E_fasciculatus_M_contig118_1902_1, E_fasciculatus_M_contig19_5877_1, E_fasciculatus_M_contig33_10855_1, E_fasciculatus_M_contig59_15153_1, E_fasciculatus_M_contig59_15154_1, E_fasciculatus_M_contig209_6901_1, E_fasciculatus_M_contig41_12745_1, E_fasciculatus_M_contig5_14064_1, E_fasciculatus_M_contig3_9993_1, E_fasciculatus_M_contig201_6678_1, E_fasciculatus_M_contig154_4191_1, E_fasciculatus_M_contig201_6679_1, E_fasciculatus_M_contig2_6420_1, E_fasciculatus_M_contig79_17459_1